Porphyrin metabolism - Cohnella herbarum
KEGG pathway cheb00860
Organism: Cohnella herbarum (Prokaryotes > Bacteria > Bacilli > Cohnella)
Projected from a reference pathway through KEGG orthologs, so not all of it need apply to this organism.
Class: Metabolism > Metabolism of cofactors and vitamins

## Heme biosynthesis, bacteria, glutamyl-tRNA => coproporphyrin III => heme (module M00926, complete in this genome)
1. L-Glutamyl-tRNA(Glu) => (S)-4-Amino-5-oxopentanoate. L-Glutamyl-tRNA(Glu) + NADPH + H+ <=> (S)-4-Amino-5-oxopentanoate + tRNA(Glu) + NADP+ (R04109, EC 1.2.1.70). Catalysed by glutamyl-tRNA reductase: HH215_00345.
2. (S)-4-Amino-5-oxopentanoate => 5-Aminolevulinate. 5-Aminolevulinate <=> (S)-4-Amino-5-oxopentanoate (R02272, EC 5.4.3.8). Catalysed by glutamate-1-semialdehyde 2,1-aminomutase: hemL (HH215_00380), HH215_14570, HH215_17385, HH215_26520, HH215_31125.
3. 5-Aminolevulinate => Porphobilinogen. 2 5-Aminolevulinate <=> Porphobilinogen + 2 H2O (R00036, EC 4.2.1.24). Catalysed by porphobilinogen synthase: hemB (HH215_00370).
4. Porphobilinogen => Hydroxymethylbilane. 4 Porphobilinogen + H2O <=> Hydroxymethylbilane + 4 Ammonia (R00084, EC 2.5.1.61). Catalysed by hydroxymethylbilane synthase: hemC (HH215_00360).
5. Hydroxymethylbilane => Uroporphyrinogen III. Hydroxymethylbilane <=> Uroporphyrinogen III + H2O (R03165, EC 4.2.1.75). Catalysed by uroporphyrinogen III methyltransferase / synthase: cobA (HH215_00365).
6. Uroporphyrinogen III => Coproporphyrinogen III. Uroporphyrinogen III <=> Coproporphyrinogen III + 4 CO2 (R03197, EC 4.1.1.37). Catalysed by uroporphyrinogen decarboxylase: hemE (HH215_11670).
7. Coproporphyrinogen III => Coproporphyrin III. Coproporphyrinogen III + 3 Oxygen <=> Coproporphyrin III + 3 Hydrogen peroxide (R04178, EC 1.3.3.15). Catalysed by protoporphyrinogen/coproporphyrinogen III oxidase: hemG (HH215_11660).
8. Coproporphyrin III => Fe-coproporphyrin III. Fe-coproporphyrin III + 2 H+ <=> Coproporphyrin III + Fe2+ (R11329, EC 4.99.1.9). Catalysed by protoporphyrin/coproporphyrin ferrochelatase: HH215_11665.
9. Fe-coproporphyrin III => Heme. Fe-coproporphyrin III + 2 Hydrogen peroxide <=> Heme + 2 CO2 + 4 H2O (R11522, EC 1.3.98.5). Catalysed by hydrogen peroxide-dependent heme synthase: HH215_13725.

## Heme biosynthesis, plants and bacteria, glutamate => heme (module M00121, partly present)
1. L-Glutamate => L-Glutamyl-tRNA(Glu). Reaction R05578. No gene is listed for this step.
2. L-Glutamyl-tRNA(Glu) => (S)-4-Amino-5-oxopentanoate. Reaction R04109 (HH215_00345), as in step 1 of module M00926.
3. (S)-4-Amino-5-oxopentanoate => 5-Aminolevulinate. Reaction R02272 (hemL, HH215_14570, HH215_17385, HH215_26520, HH215_31125), as in step 2 of module M00926.
4. 5-Aminolevulinate => Porphobilinogen. Reaction R00036 (hemB), as in step 3 of module M00926.
5. Porphobilinogen => Hydroxymethylbilane. Reaction R00084 (hemC), as in step 4 of module M00926.
6. Hydroxymethylbilane => Uroporphyrinogen III. Reaction R03165 (cobA), as in step 5 of module M00926.
7. Uroporphyrinogen III => Coproporphyrinogen III. Reaction R03197 (hemE), as in step 6 of module M00926.
8. Coproporphyrinogen III => Protoporphyrinogen IX. Reaction R03220 or R06895. No gene is listed for this step.
9. Protoporphyrinogen IX => Protoporphyrin. Protoporphyrinogen IX + 3 Oxygen <=> Protoporphyrin + 3 Hydrogen peroxide (R03222, EC 1.3.3.4). Catalysed by protoporphyrinogen/coproporphyrinogen III oxidase: hemG.
10. Protoporphyrin => Heme. Protoporphyrin + Fe2+ <=> Heme + 2 H+ (R00310, EC 4.98.1.1). Catalysed by protoporphyrin/coproporphyrin ferrochelatase: HH215_11665.

## Cobalamin biosynthesis, cobyrinate a,c-diamide => cobalamin (module M00122, partly present)
1. Cob(II)yrinate a,c diamide => Adenosyl cobyrinate a,c diamide. 2 ATP + 2 Cob(II)yrinate a,c diamide + [Reduced NADPH---hemoprotein reductase] <=> 2 Triphosphate + 2 Adenosyl cobyrinate a,c diamide + [Oxidized NADPH---hemoprotein reductase] (R12184, EC 2.5.1.17). Catalysed by cob(I)alamin adenosyltransferase: HH215_33215; cob(I)alamin adenosyltransferase: cobO (HH215_18310).
2. Adenosyl cobyrinate a,c diamide => Adenosyl cobyrinate hexaamide. Adenosyl cobyrinate a,c diamide + 4 L-Glutamine + 4 ATP + 4 H2O <=> Adenosyl cobyrinate hexaamide + 4 L-Glutamate + 4 Orthophosphate + 4 ADP (R05225, EC 6.3.5.10). Catalysed by adenosylcobyric acid synthase: HH215_02375.
3. Adenosyl cobyrinate hexaamide => Adenosyl cobinamide. ATP + Adenosyl cobyrinate hexaamide + (R)-1-Aminopropan-2-ol <=> ADP + Orthophosphate + Adenosyl cobinamide (R07302, EC 6.3.1.10). Catalysed by adenosylcobinamide-phosphate synthase: cobD (HH215_02400).
4. Adenosyl cobinamide => Adenosyl cobinamide phosphate. Adenosyl cobinamide + ATP <=> Adenosyl cobinamide phosphate + ADP (R05221, EC 2.7.1.156). Catalysed by adenosylcobinamide kinase / adenosylcobinamide-phosphate guanylyltransferase: HH215_02385. Alternatively: Adenosyl cobinamide + GTP <=> Adenosyl cobinamide phosphate + GDP (R06558, EC 2.7.1.156). Catalysed by adenosylcobinamide kinase / adenosylcobinamide-phosphate guanylyltransferase: HH215_02385.
  Alternative to steps 3-4: Adenosyl cobyrinate hexaamide => Adenosyl cobinamide phosphate. Adenosyl cobyrinate hexaamide + D-1-Aminopropan-2-ol O-phosphate + ATP <=> Adenosyl cobinamide phosphate + ADP + Orthophosphate (R06529, EC 6.3.1.10). Catalysed by adenosylcobinamide-phosphate synthase: cobD.
5. Adenosyl cobinamide phosphate => Adenosine-GDP-cobinamide. Adenosyl cobinamide phosphate + GTP <=> Adenosine-GDP-cobinamide + Diphosphate (R05222, EC 2.7.7.62). Catalysed by adenosylcobinamide kinase / adenosylcobinamide-phosphate guanylyltransferase: HH215_02385.
6. New starting compound: Dimethylbenzimidazole => N1-(5-Phospho-alpha-D-ribosyl)-5,6-dimethylbenzimidazole. Nicotinate D-ribonucleotide + Dimethylbenzimidazole <=> Nicotinate + N1-(5-Phospho-alpha-D-ribosyl)-5,6-dimethylbenzimidazole + H+ (R04148, EC 2.4.2.21). Catalysed by nicotinate-nucleotide--dimethylbenzimidazole phosphoribosyltransferase: cobT (HH215_02370).
7. N1-(5-Phospho-alpha-D-ribosyl)-5,6-dimethylbenzimidazole => alpha-Ribazole. Reaction R04594. No gene is listed for this step.
8. Adenosine-GDP-cobinamide + alpha-Ribazole => Cobamide coenzyme. Reaction R05223. No gene is listed for this step.

## Further reactions
  Uroporphyrinogen III => Precorrin 2. 2 S-Adenosyl-L-methionine + Uroporphyrinogen III <=> 2 S-Adenosyl-L-homocysteine + Precorrin 2 (R03194, EC 2.1.1.107). Catalysed by uroporphyrinogen III methyltransferase / synthase: cobA.
  Cobyrinate => Cob(II)yrinate a,c diamide. Cobyrinate + 2 L-Glutamine + 2 ATP + 2 H2O <=> Cob(II)yrinate a,c diamide + 2 L-Glutamate + 2 ADP + 2 Orthophosphate (R05815, EC 6.3.5.11). Catalysed by cobyrinic acid a,c-diamide synthase: HH215_12005.
  Hydrogenobyrinate => Hydrogenobyrinate a,c diamide. Hydrogenobyrinate + 2 L-Glutamine + 2 ATP + 2 H2O <=> Hydrogenobyrinate a,c diamide + 2 Orthophosphate + 2 L-Glutamate + 2 ADP (R05224, EC 6.3.5.9). Catalysed by cobyrinic acid a,c-diamide synthase: HH215_12005.
  Cob(I)yrinate a,c diamide => Adenosyl cobyrinate a,c diamide. Cob(I)yrinate a,c diamide + ATP <=> Adenosyl cobyrinate a,c diamide + Triphosphate (R05220, EC 2.5.1.17). Catalysed by cob(I)alamin adenosyltransferase: HH215_33215; cob(I)alamin adenosyltransferase: cobO.
  Uroporphyrinogen I => Coproporphyrinogen I. Uroporphyrinogen I <=> Coproporphyrinogen I + 4 CO2 (R04972, EC 4.1.1.37). Catalysed by uroporphyrinogen decarboxylase: hemE.
  Heme => Heme O. Heme + H2O + trans,trans-Farnesyl diphosphate <=> Heme O + Diphosphate (R07411, EC 2.5.1.141). Catalysed by heme o synthase: HH215_07590, cyoE (HH215_13900).
  Heme O => Heme A. Heme O + H2O + 2 Acceptor <=> Heme A + 2 Reduced acceptor (R07412, EC 1.17.99.9). Catalysed by heme a synthase: HH215_13810.
  Heme => 5-Oxo-delta-bilirubin + Fe2+. Heme + 5 Reduced acceptor + 4 Oxygen <=> 5-Oxo-delta-bilirubin + Fe2+ + Formaldehyde + 5 Acceptor + 4 H2O (R10468, EC 1.14.99.48). Catalysed by heme oxygenase (staphylobilin-producing): HH215_08055, HH215_10700, HH215_25200.
  Heme => Biliverdin-IX-delta + Fe2+. Heme + 3 Reduced acceptor + 3 Oxygen <=> Biliverdin-IX-delta + CO + Fe2+ + 3 Acceptor + 3 H2O (R11816, EC 1.14.99.58). Catalysed by heme oxygenase (biliverdin-IX-beta and delta-forming): HH215_15880.
  Heme => Biliverdin-IX-beta + Fe2+. Heme + 3 Reduced acceptor + 3 Oxygen <=> Biliverdin-IX-beta + CO + Fe2+ + 3 Acceptor + 3 H2O (R11817, EC 1.14.99.58). Catalysed by heme oxygenase (biliverdin-IX-beta and delta-forming): HH215_15880.
  Cob(I)alamin => Cobamide coenzyme. ATP + Cob(I)alamin <=> Triphosphate + Cobamide coenzyme (R01492, EC 2.5.1.17). Catalysed by cob(I)alamin adenosyltransferase: HH215_33215; cob(I)alamin adenosyltransferase: cobO.
  Cobinamide => Adenosyl cobinamide. ATP + Cobinamide <=> Triphosphate + Adenosyl cobinamide (R07268, EC 2.5.1.17). Catalysed by cob(I)alamin adenosyltransferase: HH215_33215; cob(I)alamin adenosyltransferase: cobO.

## Modules complete in this genome
  Heme biosynthesis, bacteria, glutamyl-tRNA => coproporphyrin III => heme (M00926)
